Organism: Lentzea guizhouensis. Proteins placed by automatic annotation (unreviewed entries).

Other members. Genes: pafA (BBK82_45170, A0A1B2HWG4)

Pathway: protein pupylation (protein modification) in Lentzea guizhouensis.
